Retinol metabolism in Monopterus albus

Class: Cofactor metabolism. Proteins placed by automatic annotation (unreviewed entries).

Member: NADP-retinol dehydrogenase (EC 1.1.1.300). Genes: ENSMALG00000001514.1 (A0A3Q3IDD6)
  all-trans-retinol + NADP(+) = all-trans-retinal + NADPH + H(+) [RHEA:25033]
